ZNF644: predicted functional interactions
Reactome functional interaction network. Organism: Homo sapiens.

ZNF644 has a predicted functional interaction (classifier score) with ADNP (0.93), ADNP2 (0.94), DPRX (0.91), EHMT2 (0.88), ELF1 (0.91), ELF2 (0.95), ELF5 (0.91), ETV3 (0.91), ETV7 (0.94), FEV (0.91), FOXJ2 (0.94), FUBP1 (0.90), KLF12 (0.96), KLF16 (0.96), KLF3 (0.95), KLF6 (0.96), KLF8 (0.94), KLF9 (0.92), LHX4 (0.91), NFIC (0.91), NHLH1 (0.91), PCGF6 (0.91), PRDM2 (0.90), RLF (0.95), RPAP2 (0.91), TEAD1 (0.92), TLX2 (0.91), VSX1 (0.91), YY2 (0.93), ZBTB11 (0.90), ZFP28 (0.93), ZFP82 (0.93), ZKSCAN8 (0.88), ZNF12 (0.88), ZNF160 (0.91), ZNF174 (0.89), ZNF184 (0.88), ZNF28 (0.89), ZNF280D (0.95), ZNF292 (0.95), ZNF3 (0.89), ZNF324B (0.96), ZNF383 (0.96), ZNF546 (0.89), ZNF614 (0.90), ZNF627 (0.88), ZNF664 (0.88), ZNF7 (0.93), ZNF774 (0.89).